AGORA2 Prevotella micans F0438: Glycine, serine, alanine, and threonine metabolism
Organism: Prevotella micans F0438
12 reactions and 15 genes.
Reactions are grouped by the subsystem they have in other AGORA2 strains.

reaction | equation | compartment | EC | gene rule | PMID
ASAD: aspartate-semialdehyde dehydrogenase | L-Aspartate 4-semialdehyde + Nicotinamide adenine dinucleotide phosphate + hydrogenphosphate ⇌ 4-Phospho-L-aspartate + proton + Nicotinamide adenine dinucleotide phosphate - reduced | cytoplasm | 1.2.1.11 | HMPREF9140_RS06830 | -
ASPK: aspartate kinase | L-aspartate + ATP ⇌ 4-Phospho-L-aspartate + ADP | cytoplasm | 2.7.2.4 | HMPREF9140_RS03125 | -
PGCDr: 3-Phospho-D-glycerateNAD+ 2-oxidoreductase | 3-Phospho-D-glycerate + Nicotinamide adenine dinucleotide ⇌ 3-phosphonatooxypyruvate(3-) + proton + Nicotinamide adenine dinucleotide - reduced | cytoplasm | 1.1.1.95 | HMPREF9140_RS07590 or HMPREF9140_RS00535 | -
PSERT: Phosphoserine Transaminase | 3-phosphonatooxypyruvate(3-) + L-glutamate → 2-Oxoglutarate + O-Phospho-L-serine | cytoplasm | 2.6.1.52 | HMPREF9140_RS00530 | -
PSP_L: Phosphoserine Phosphatase (L-Serine) | Water + O-Phospho-L-serine → hydrogenphosphate + L-serine | cytoplasm | 3.1.3.3 | HMPREF9140_RS07320 or HMPREF9140_RS06265 | -
GHMT2r: Glycine Hydroxymethyltransferase, Reversible | L-serine + 5,6,7,8-Tetrahydrofolate ⇌ Glycine + Water + 5,10-Methylenetetrahydrofolate | cytoplasm | 2.1.2.1 | HMPREF9140_RS03795 | -
GCCa: glycine-cleavage complex | Glycine + proton + Lipoylprotein → S-Aminomethyldihydrolipoylprotein + Carbon dioxide | cytoplasm | 1.4.4.2 | HMPREF9140_RS02630 or HMPREF9140_RS02625 | -
GCCb: glycine cleavage complex | S-Aminomethyldihydrolipoylprotein + 5,6,7,8-Tetrahydrofolate → Dihydrolipolprotein + 5,10-Methylenetetrahydrofolate + Ammonium | cytoplasm | 2.1.2.10 | HMPREF9140_RS02620 and HMPREF9140_RS02615 | -
GCCc: glycine-cleavage complex | Dihydrolipolprotein + Nicotinamide adenine dinucleotide → proton + Lipoylprotein + Nicotinamide adenine dinucleotide - reduced | cytoplasm | 1.8.1.4 | HMPREF9140_RS02635 or (HMPREF9140_RS02620 and unknown gene) or (HMPREF9140_RS02620 and HMPREF9140_RS02625 and HMPREF9140_RS02630) | -
GLYAT: glycine C-acetyltransferase | Acetyl-CoA + Glycine ⇌ L-2-amino-3-oxobutanoic acid + Coenzyme A | cytoplasm | 2.3.1.29 | HMPREF9140_RS00935 | -
AOBUTDs: L-2-amino-3-oxobutanoate decarboxylation (spontaneous) | L-2-amino-3-oxobutanoic acid + proton → ammonioacetone + Carbon dioxide | cytoplasm | 1.1.1.381 | - | -
THRD: L-threonine dehydrogenase | Nicotinamide adenine dinucleotide + L-threonine → L-2-amino-3-oxobutanoic acid + proton + Nicotinamide adenine dinucleotide - reduced | cytoplasm | 1.1.1.103 | HMPREF9140_RS00930 | -

Genes: HMPREF9140_RS06830, HMPREF9140_RS03125, HMPREF9140_RS02630, HMPREF9140_RS02625, HMPREF9140_RS02620, HMPREF9140_RS02615, HMPREF9140_RS02635, HMPREF9140_RS03795, HMPREF9140_RS00935, HMPREF9140_RS07590, HMPREF9140_RS00535, HMPREF9140_RS00530, HMPREF9140_RS07320, HMPREF9140_RS06265, HMPREF9140_RS00930